UMP biosynthesis via salvage pathway in Henningerozyma blattae CBS 6284

Class: Pyrimidine metabolism. Proteins placed by automatic annotation (unreviewed entries).

Sub-pathway: UMP from uridine
Step 1 of 1: uridine/cytidine kinase (EC 2.7.1.48). Genes: TBLA0A06720 (TBLA_0A06720, I2GWG2)
  uridine + ATP = UMP + ADP + H(+) [RHEA:16825]
  cytidine + ATP = CMP + ADP + H(+) [RHEA:24674]
